Organism: Daucus carota
Source: MapMan bin assignment (PLAZA 5.0)

Genes assigned to this bin (2):
- DCAR_002085
- DCAR_023762

MapMan bin: Solute transport > primary active transport > V-type ATPase complex > peripheral V1 subcomplex > subunit H
Identifier: 24.1.1.2.8
Parent bin: Solute transport > primary active transport > V-type ATPase complex > peripheral V1 subcomplex
